L-isoleucine biosynthesis in Nakamurella multipartita DSM 44233

Class: Amino-acid biosynthesis. Proteins placed by automatic annotation (unreviewed entries).

Sub-pathway: 2-oxobutanoate from L-threonine
Step 1 of 1: threonine ammonia-lyase (EC 4.3.1.19). Genes: ilvA (Namu_5343, C8XDB7)
  L-threonine = 2-oxobutanoate + NH4(+) [RHEA:22108]

Sub-pathway: 2-oxobutanoate from pyruvate
Step 1 of 3: (R)-citramalate synthase (EC 2.3.3.21). Genes: Namu_1473 (C8XEL4)
  pyruvate + acetyl-CoA + H2O = (3R)-citramalate + CoA + H(+) [RHEA:19045]

Sub-pathway: L-isoleucine from 2-oxobutanoate
Step 1 of 4: acetolactate synthase (EC 2.2.1.6). Genes: Namu_1466 (C8XEK7), Namu_1467 (C8XEK8)
  2 pyruvate + H(+) = (2S)-2-acetolactate + CO2 [RHEA:25249]
Step 2 of 4: ketol-acid reductoisomerase (NADP(+)) (EC 1.1.1.86); ketol-acid reductoisomerase [NAD(P)(+)] (EC 1.1.1.383). Genes: ilvC (Namu_1468, C8XEK9)
  (2R)-2,3-dihydroxy-3-methylbutanoate + NADP(+) = (2S)-2-acetolactate + NADPH + H(+) [RHEA:22068]
  (2R,3R)-2,3-dihydroxy-3-methylpentanoate + NADP(+) = (S)-2-ethyl-2-hydroxy-3-oxobutanoate + NADPH + H(+) [RHEA:13493]
Step 3 of 4: dihydroxy-acid dehydratase (EC 4.2.1.9). Genes: ilvD (Namu_4952, C8XA25), ilvD (Namu_4268, C8XJJ5)
  (2R)-2,3-dihydroxy-3-methylbutanoate = 3-methyl-2-oxobutanoate + H2O [RHEA:24809]
  (2R,3R)-2,3-dihydroxy-3-methylpentanoate = (S)-3-methyl-2-oxopentanoate + H2O [RHEA:27694]
Step 4 of 4: branched-chain-amino-acid transaminase (EC 2.6.1.42). Genes: Namu_1869 (C8XH52)
  L-isoleucine + 2-oxoglutarate = (S)-3-methyl-2-oxopentanoate + L-glutamate [RHEA:24801]
  L-leucine + 2-oxoglutarate = 4-methyl-2-oxopentanoate + L-glutamate [RHEA:18321]
  L-valine + 2-oxoglutarate = 3-methyl-2-oxobutanoate + L-glutamate [RHEA:24813]
